Coenzyme A biosynthesis in Endobacterium cereale

Class: Cofactor biosynthesis. Proteins placed by automatic annotation (unreviewed entries).

Sub-pathway: CoA from (R)-pantothenate
Step 1 of 5: pantothenate kinase (EC 2.7.1.33). Genes: coaA (GAO09_04005, A0A6A8A6I0)
  (R)-pantothenate + ATP = (R)-4'-phosphopantothenate + ADP + H(+) [RHEA:16373]
Step 3 of 5: phosphopantothenoylcysteine decarboxylase (EC 4.1.1.36); phosphopantothenate--cysteine ligase (CTP) (EC 6.3.2.5). Genes: coaBC (GAO09_01600, A0A6A8A4P4)
  N-[(R)-4-phosphopantothenoyl]-L-cysteine + H(+) = (R)-4'-phosphopantetheine + CO2 [RHEA:16793]
  (R)-4'-phosphopantothenate + L-cysteine + CTP = N-[(R)-4-phosphopantothenoyl]-L-cysteine + CMP + diphosphate + H(+) [RHEA:19397]
Step 4 of 5: pantetheine-phosphate adenylyltransferase (EC 2.7.7.3). Genes: coaD (GAO09_00615, A0A6A8A464)
  (R)-4'-phosphopantetheine + ATP + H(+) = 3'-dephospho-CoA + diphosphate [RHEA:19801]
Step 5 of 5: dephospho-CoA kinase (EC 2.7.1.24). Genes: coaE (GAO09_08100, A0A6A8A8P5)
  3'-dephospho-CoA + ATP = ADP + CoA + H(+) [RHEA:18245]
